# Cell cycle organisation > mitosis and meiosis > sister chromatid separation > cohesin regulator complex > mitotic-specific Kleisin-type component SCC1

Organism: Amborella trichopoda
Source: MapMan bin assignment (PLAZA 5.0)

Genes assigned to this bin (4):
- ATR0686G087
- ATR0716G009
- ATR0743G257
- ATR0800G165

Identifier: 13.3.4.1.3
Parent bin: Cell cycle organisation > mitosis and meiosis > sister chromatid separation > cohesin regulator complex
